folate polyglutamylation

Organism: Chlamydomonas reinhardtii
Source: ChlamyCyc 9.0 (computationally predicted pathway/genome database)

Reaction steps:
1. a tetrahydrofolate + ATP + formate <=> a 10-formyltetrahydrofolate + ADP + phosphate (EC 6.3.4.3; FORMATETHFLIG-RXN)
   enzyme: formate:tetrahydropteroylpolyglutamate ligase, encoded by Cre13.g566000; evidence: computational
2. a 10-formyltetrahydrofolate + L-glutamate + ATP => a 10-formyltetrahydrofolate + ADP + phosphate (EC 6.3.2.17; FORMYLTHFGLUSYNTH-RXN)
   enzyme: 10-formyl-tetrahydrofolylpolyglutamate synthetase, encoded by Cre05.g239067, Cre05.g239100; evidence: computational
3. L-serine + a tetrahydrofolate <=> glycine + a 5,10-methylenetetrahydrofolate + H2O (EC 2.1.2.1; GLYOHMETRANS-RXN)
   enzyme: 5,10-methylenetetrahydrofolate:glycine hydroxymethyltransferase, encoded by Cre06.g293950, Cre16.g664550, Cre09.g411900; evidence: computational
4. a 5,10-methylenetetrahydrofolate + L-glutamate + ATP => a 5,10-methylenetetrahydrofolate + ADP + phosphate (EC 6.3.2.17; RXN0-2921)
   no enzyme is linked to this step in the database
5. a tetrahydrofolate + L-glutamate + ATP => a tetrahydrofolate + ADP + phosphate (EC 6.3.2.17; FOLYLPOLYGLUTAMATESYNTH-RXN)
   enzyme: folylpoly-α-glutamate synthetase, encoded by Cre05.g239067, Cre05.g239100; evidence: computational

Genes (6): Cre13.g566000, Cre05.g239067, Cre05.g239100, Cre06.g293950, Cre16.g664550, Cre09.g411900

Identifier: PWY-2161
Pathway class: Folate Biosynthesis
Evidence: computational

Summary:
Supporting evidence for this pathway in Chlamydomonas reinhardtii: This pathway is on the list of Common Viridiplantae Pathways (CVP) generated for the COMET project, which includes pathways that are thought to be present in all or most Viridiplantae species including algae. All UPP pathways are automatically imported into databases regardless of Pathologic predictions.

Summary from MetaCyc:

Folates are required in a variety of reactions (known as one-carbon metabolism) in both prokaryotic and eukaryotic tissues, where they act as carriers of one-carbon units in various oxidation states. These one-carbon units are utilized in the biosynthesis of various cellular components, including glycine, methionine, formylmethionine, thymidylate, pantothenate and purine nucleotides.

During folate biosynthesis (as described in superpathway of tetrahydrofolate biosynthesis and salvage) the enzyme EC 6.3.2.12, adds a glutamate residue to 7,8-dihydropteroate, resulting in 7,8-dihydrofolate monoglutamate, also known as H2PteGlu1. This molecule in turn is reduced by EC 1.5.1.3 (FolA) to 5,6,7,8-tetrahydrofolate (H4PteGlu1, or THF), which can be converted to several other folate molecules [PMID 11501996].

However, most folate molecules are further modified in cells by successive additions of glutamate residues, forming folate polyglutamates (or folylpoly-γ-glutamates). Most of the glutamates are added by γ-carboxy-linked polyglutamylation via an amide linkage to the γ-carboxylate group of the folate or folate derivative. Since these isopeptide bonds are not the normal amide bonds they are not hydrolyzed by peptidases or proteases that are specific for α-carboxyl-linked peptide bonds.

The addition of glutamyl residues probably occurs after the reduction of newly synthesized dihydrofolate to tetrahydrofolate and its conversion to other tetrahydrofolate derivatives.

The glutamylation of folate residues serves several goals: it prevents the efflux of folates out of the cell, it increases the binding of folate cofactors to the enzymes of folate interconversion and biosynthesis, and in mammals, it allows the accumulation of folates in the mitochondria, which is required for glycine synthesis [PMID 10598551].

Folylpolyglutamates are generally better substrates for folate-dependent enzymes than their monoglutamyl counterparts. Km values decrease with increasing oligo-γ-glutamyl chain length [PMID 2688305]. At least in one case, the vitamin B12-independent methionine synthetase, there is an absolute requirement for the polyglutamate cofactor [PMID 2985605].

In addition, many folate enzymes are multifunctional and channel one-carbon units between reactions without achieving equilibrium with the cell medium. Therefore, the conjugated oligo-γ-glutamyl chain can potentially regulate the reaction rates, and allows channeling of the substrate between enzymes in a way which controls biosynthetic pathways [PMID 2688305].

Folylpoly-γ-glutamate synthetase (FPGS), the enzyme that catalyzes the conversion of folates to polyglutamates, has been purified from several organisms, including Escherichia coli [PMID 2985605]. It is a MgATP-dependent enzyme present in all cells. FPGS forms a complex with MgATP, a folate derivative, and glutamate, in an ordered manner whereby the three substrates are added sequentially [PMID 11501996]. In Escherichia coli, FPGS is a bi-functional enzyme, which also catalyzes the addition of glutamate to 7,8-dihydropteroate, generating 7,8,-dihydrofolate (dihydrofolate synthetase, (E.C# 6.3.2.12).

In exponentially growing cells of Escherichia coli folylpoly-γ- glutamates have short glutamate chain lengths: mono- and triglutamate derivatives are most abundant, with tetra-, penta- and hexaglutamate derivatives also present (in order of decreasing abundance). However, in stationary phase, cells contain longer-chain-length folypolyglutamates, with the predominant chain length containing six or seven glutamyl residues. These longer chains are generated by a second enzyme, which adds glutamate moieties in α-linkage to tetrahydropteroyl- triglutamates [PMID 3536926]. However, this enzyme has not been purified, nor has the gene encoding it been identified. 

Both folylpolyglutamate synthetases can accept several different folate derivatives as substrates. It seems that the preferred substrate for the addition of a second glutamate residue is 10-formyl-THF (10-formyl-H4PteGlu1), while the preferred substrate for the addition of a third glutamate residue is the glutamated form of 5,10-methylene-THF (5,10-methylene-H4PteGlu2).
